Lipid metabolism > glycerolipid biosynthesis > phosphatidylglycerol > CDP-diacylglycerol synthase
Dioscorea dumetorum, MapMan bin assignment (PLAZA 5.0)

Identifier: 5.2.7.1
Parent bin: Lipid metabolism > glycerolipid biosynthesis > phosphatidylglycerol

Genes assigned to this bin (2):
- DDU476G0001
- DDU681G0267
